Organism: Neochlamisus bebbianae. Proteins placed by automatic annotation (unreviewed entries).

Member: cytochrome-c oxidase (EC 7.1.1.9). Genes: COI (G8HS57), O99841, O99843, O99844, O99845, O99846, O99847, O99848, O99849, O99850, O99851, O99852, Q9T2X2, Q9T2X3, Q9T2X4, Q9T3L5, Q9T3L6, Q9T3N6, Q9T5C0, Q9T5C1, Q9T5C2, Q9T5C3, Q9T5C4, Q9T5C5, Q9T5C6, Q9T5C7, Q9T5C8, Q9T5C9, Q9T5D0, Q9T5D1, Q9T5D2, Q9T5D3, Q9T5D4, Q9T5D5, Q9T5D6, Q9T5D7, Q9T5D8, Q9T5D9, Q9T5E0
  4 Fe(II)-[cytochrome c] + O2 + 8 H(+)(in) = 4 Fe(III)-[cytochrome c] + 2 H2O + 4 H(+)(out) [RHEA:11436]

Pathway: oxidative phosphorylation (energy metabolism) in Neochlamisus bebbianae.
